MapMan bin: Phytohormone action > signalling peptides > NCRP (non-cysteine-rich-peptide) category > phytosulfokine activity
Species: Ananas comosus
Database: MapMan bin assignment (PLAZA 5.0)
Identifier: 11.10.1.2
Parent bin: Phytohormone action > signalling peptides > NCRP (non-cysteine-rich-peptide) category
Child terms with annotated genes: Phytohormone action > signalling peptides > NCRP (non-cysteine-rich-peptide) category > phytosulfokine activity > pythosulfokine precursor polypeptide (PSK) (6); Phytohormone action > signalling peptides > NCRP (non-cysteine-rich-peptide) category > phytosulfokine activity > pythosulfokine peptide receptor (PSKR) (8)

Phytohormone action > signalling peptides > NCRP (non-cysteine-rich-peptide) category > phytosulfokine activity > pythosulfokine precursor polypeptide (PSK) (6):
- Aco008595
- Aco007770
- Aco004969
- Aco002263
- Aco013342
- Aco016688

Phytohormone action > signalling peptides > NCRP (non-cysteine-rich-peptide) category > phytosulfokine activity > pythosulfokine peptide receptor (PSKR) (8):
Aco010354, Aco010355, Aco013773, Aco013960, Aco026948, Aco026950, LOC109703550, LOC109712409
